RNA processing > organelle machinery > RNA modification > C-to-U RNA editing > PPR-type RNA editing factor activities > RNA editing factor (ECD1)
Eucalyptus grandis, MapMan bin assignment (PLAZA 5.0)

Identifier: 16.11.3.3.4.55
Parent bin: RNA processing > organelle machinery > RNA modification > C-to-U RNA editing > PPR-type RNA editing factor activities

Genes assigned to this bin (1):
- LOC104433242 (pentatricopeptide repeat-containing protein At3g49170, chloroplastic)
